Base excision repair - Devosia rhizoryzae
KEGG pathway drh03410
Organism: Devosia rhizoryzae (Prokaryotes > Bacteria > Alphaproteobacteria > Devosia)
Genes are placed on KEGG's reference pathway by orthology. The organism may not use every step.
Class: Genetic Information Processing > Replication and repair

Base excision repair (BER) is the predominant DNA damage repair pathway for the processing of small base lesions, derived from oxidation and alkylation damages. BER is normally defined as DNA repair initiated by lesion-specific DNA glycosylases and completed by either of the two sub-pathways: short-patch BER where only one nucleotide is replaced and long-patch BER where 2-13 nucleotides are replaced. Each sub-pathway of BER relies on the formation of protein complexes that assemble at the site of the DNA lesion and facilitate repair in a coordinated fashion. This process of complex formation appears to provide an increase in specificity and efficiency to the BER pathway, thereby facilitating the maintenance of genome integrity by preventing the accumulation of highly toxic repair intermediates.

## Genes
  nth (JI748_15335): endonuclease III [K10773; EC 3.2.2.-, 4.2.99.18]
  mutY (JI748_10080): A/G-specific adenine glycosylase [K03575; EC 3.2.2.31]
  JI748_13070: DNA-3-methyladenine glycosylase [K03652; EC 3.2.2.21]
  mutM (JI748_14215): bifunctional DNA-formamidopyrimidine glycosylase/DNA-(apurinic or apyrimidinic site) lyase [K10563; EC 3.2.2.23, 4.2.99.18]
  JI748_16980: DNA-3-methyladenine glycosylase 2 family protein [K01247; EC 3.2.2.21]
  JI748_13240: DNA-3-methyladenine glycosylase I [K01246; EC 3.2.2.20]
  JI748_01160: UdgX family uracil-DNA binding protein [K21929; EC 3.2.2.27]
  JI748_10010: uracil-DNA glycosylase [K21929; EC 3.2.2.27]
  xth (JI748_04220): exodeoxyribonuclease III [K01142; EC 3.1.11.2]
  xth (JI748_07505): exodeoxyribonuclease III [K01142; EC 3.1.11.2]
  JI748_15520: exodeoxyribonuclease III [K01142; EC 3.1.11.2]
  polA (JI748_13305): DNA polymerase I [K02335; EC 2.7.7.7]
  recJ (JI748_07795): single-stranded-DNA-specific exonuclease RecJ [K07462; EC 3.1.-.-]
  ligA (JI748_04045): NAD-dependent DNA ligase LigA [K01972; EC 6.5.1.2]
